A KEGG organism pathway
Organism: Mycolicibacillus koreensis (Prokaryotes > Bacteria > Actinomycetota > Mycolicibacillus)
Projected from a reference pathway through KEGG orthologs, so not all of it need apply to this organism.

## Reaction sequence 1
1) 5-Phospho-alpha-D-ribose 1-diphosphate <=> 1-(5-Phospho-D-ribosyl)-ATP. 1-(5-Phospho-D-ribosyl)-ATP + Diphosphate <=> ATP + 5-Phospho-alpha-D-ribose 1-diphosphate (R01071, EC 2.4.2.17). Catalysed by ATP phosphoribosyltransferase: hisG (MKOR_06460).
2) 1-(5-Phospho-D-ribosyl)-ATP => Phosphoribosyl-AMP. 1-(5-Phospho-D-ribosyl)-ATP + H2O <=> Phosphoribosyl-AMP + Diphosphate (R04035, EC 3.6.1.31). Catalysed by phosphoribosyl-ATP pyrophosphohydrolase: hisE (MKOR_06450).
3) Phosphoribosyl-AMP => 5-(5-Phospho-D-ribosylaminoformimino)-1-(5-phosphoribosyl)-imidazole-4-carboxamide. Phosphoribosyl-AMP + H2O <=> 5-(5-Phospho-D-ribosylaminoformimino)-1-(5-phosphoribosyl)-imidazole-4-carboxamide (R04037, EC 3.5.4.19). Catalysed by phosphoribosyl-AMP cyclohydrolase: hisI (MKOR_09380).
4) 5-(5-Phospho-D-ribosylaminoformimino)-1-(5-phosphoribosyl)-imidazole-4-carboxamide <=> N-(5'-Phospho-D-1'-ribulosylformimino)-5-amino-1-(5''-phospho-D-ribosyl)-4-imidazolecarboxamide (R04640, EC 5.3.1.16). Catalysed by phosphoribosyl isomerase A: priA_1 (MKOR_09410).
5) N-(5'-Phospho-D-1'-ribulosylformimino)-5-amino-1-(5''-phospho-D-ribosyl)-4-imidazolecarboxamide => D-erythro-1-(Imidazol-4-yl)glycerol 3-phosphate. N-(5'-Phospho-D-1'-ribulosylformimino)-5-amino-1-(5''-phospho-D-ribosyl)-4-imidazolecarboxamide + L-Glutamine <=> D-erythro-1-(Imidazol-4-yl)glycerol 3-phosphate + 1-(5'-Phosphoribosyl)-5-amino-4-imidazolecarboxamide + L-Glutamate (R04558, EC 4.3.2.10). Catalysed by imidazole glycerol-phosphate synthase subunit HisF: hisF (MKOR_09390); imidazole glycerol-phosphate synthase subunit HisH: hisH (MKOR_09420).
6) D-erythro-1-(Imidazol-4-yl)glycerol 3-phosphate => 3-(Imidazol-4-yl)-2-oxopropyl phosphate. D-erythro-1-(Imidazol-4-yl)glycerol 3-phosphate <=> 3-(Imidazol-4-yl)-2-oxopropyl phosphate + H2O (R03457, EC 4.2.1.19). Catalysed by imidazoleglycerol-phosphate dehydratase: hisB (MKOR_09430).
7) 3-(Imidazol-4-yl)-2-oxopropyl phosphate <=> L-Histidinol phosphate. L-Histidinol phosphate + 2-Oxoglutarate <=> 3-(Imidazol-4-yl)-2-oxopropyl phosphate + L-Glutamate (R03243, EC 2.6.1.9). Catalysed by histidinol-phosphate aminotransferase: MKOR_04840, hisC (MKOR_09440), pat (MKOR_33350).
8) L-Histidinol phosphate => L-Histidinol. L-Histidinol phosphate + H2O <=> L-Histidinol + Orthophosphate (R03013, EC 3.1.3.15). Catalysed by histidinol-phosphatase: MKOR_18900.
9) L-Histidinol => L-Histidinal. L-Histidinol + NAD+ <=> L-Histidinal + NADH + H+ (R03012, EC 1.1.1.23). Catalysed by histidinol dehydrogenase: hisD (MKOR_09450).
10) L-Histidinal => L-Histidine. L-Histidinal + H2O + NAD+ <=> L-Histidine + NADH + H+ (R01163, EC 1.1.1.23). Catalysed by histidinol dehydrogenase: hisD.

## Reaction sequence 2 (genes listed for only part of it)
1) L-Glutamate + L-Cysteine => gamma-L-Glutamyl-L-cysteine. ATP + L-Glutamate + L-Cysteine <=> ADP + Orthophosphate + gamma-L-Glutamyl-L-cysteine (R00894, EC 6.3.2.2). Catalysed by glutamate---cysteine ligase: egtA (MKOR_31830).
2) New starting compound: L-Histidine => Hercynine. L-Histidine + 3 S-Adenosyl-L-methionine + H+ <=> Hercynine + 3 S-Adenosyl-L-homocysteine (R01169, EC 2.1.1.44). Catalysed by L-histidine Nalpha-methyltransferase: egtD (MKOR_31800).
3) gamma-L-Glutamyl-L-cysteine + Hercynine => gamma-L-Glutamyl-S-(hercyn-2-yl)-L-cysteine S-oxide. Hercynine + gamma-L-Glutamyl-L-cysteine + Oxygen <=> gamma-L-Glutamyl-S-(hercyn-2-yl)-L-cysteine S-oxide + H2O (R11013, EC 1.14.99.50). Catalysed by gamma-glutamyl hercynylcysteine S-oxide synthase: egtB (MKOR_31820).
4) gamma-L-Glutamyl-S-(hercyn-2-yl)-L-cysteine S-oxide => S-(Hercyn-2-yl)-L-cysteine S-oxide. gamma-L-Glutamyl-S-(hercyn-2-yl)-L-cysteine S-oxide + H2O <=> S-(Hercyn-2-yl)-L-cysteine S-oxide + L-Glutamate (R11021, EC 3.5.1.118). Catalysed by gamma-glutamyl hercynylcysteine S-oxide hydrolase: egtC (MKOR_31810).
5) S-(Hercyn-2-yl)-L-cysteine S-oxide => Ergothioneine. Reaction R11023. No gene is listed for this step.

## Further reactions
- Imidazole-4-acetaldehyde => Imidazole-4-acetate. Imidazole-4-acetaldehyde + NAD+ + H2O <=> Imidazole-4-acetate + NADH + H+ (R04065, EC 1.2.1.3). Catalysed by aldehyde dehydrogenase (NAD+): MKOR_28660, MKOR_36500, MKOR_37020.
- N-Methylhistamine => Methylimidazole acetaldehyde. N-Methylhistamine + H2O + Oxygen <=> Methylimidazole acetaldehyde + Ammonia + Hydrogen peroxide (R04674, EC 1.4.3.4). Catalysed by monoamine oxidase: aofH (MKOR_40700).

This pathway is Histidine metabolism - Mycolicibacillus koreensis.
KEGG pathway mkr00340
Class: Metabolism > Amino acid metabolism

## Modules complete in this genome
- Histidine biosynthesis, PRPP => histidine (M00026)
